1,4-dihydroxy-2-naphthoate biosynthesis in Amycolatopsis pretoriensis

Class: Quinol/quinone metabolism. Proteins placed by automatic annotation (unreviewed entries).

Sub-pathway: 1,4-dihydroxy-2-naphthoate from chorismate
Step 2 of 7: 2-succinyl-5-enolpyruvyl-6-hydroxy-3-cyclohexene-1-carboxylic-acid synthase (EC 2.2.1.9). Genes: menD (SAMN05421837_105569, A0A1H5QY38)
  isochorismate + 2-oxoglutarate + H(+) = 5-enolpyruvoyl-6-hydroxy-2-succinyl-cyclohex-3-ene-1-carboxylate + CO2 [RHEA:25593]
Step 4 of 7: o-succinylbenzoate synthase (EC 4.2.1.113). Genes: menC (SAMN05421837_11142, A0A1H5RGM5)
  (1R,6R)-6-hydroxy-2-succinyl-cyclohexa-2,4-diene-1-carboxylate = 2-succinylbenzoate + H2O [RHEA:10196]
Step 6 of 7: 1,4-dihydroxy-2-naphthoyl-CoA synthase (EC 4.1.3.36). Genes: menB (SAMN05421837_105568, A0A1H5QZ04)
  2-succinylbenzoyl-CoA + H(+) = 1,4-dihydroxy-2-naphthoyl-CoA + H2O [RHEA:26562]

Not placed at a step:
Other members. Genes: SAMN05421837_102272 (A0A1H5QBZ7)
